Citric Acid Cycle in Nonlabens dokdonensis DSW 6
Subsystem of EMBL GEMs Nonlabens dokdonensis DSW 6, a genome-scale metabolic model of Nonlabens dokdonensis DSW 6. It holds 10 reactions and 12 genes.
The model file names no subsystems; reactions are grouped by the subsystem or pathway that their identifiers have in BiGG, VMH, KEGG or MetaCyc, so a group may be only a fragment of its pathway.

- CoA + S Succinyldihydrolipoamide => Succinyl-CoA + Dihydrolipoamide in the cytosol. Oxoglutarate dehydrogenase (dihydrolipoamide S-succinyltransferase) (EC 2.3.1.61), encoded by WP_015361078.1 or WP_015362340.1.
- ATP + CoA + Succinate <=> ADP + Phosphate + Succinyl-CoA in the cytosol. Succinyl-CoA synthetase (ADP-forming) (EC 6.2.1.5), encoded by WP_015363489.1 and WP_015363507.1.
- Fumarate + Menaquinol 8 => Menaquinone 8 + Succinate in the cytosol. Fumarate reductase, no gene assigned.
- Fumarate + H2O <=> L-Malate in the cytosol. Fumarase (EC 4.2.1.2), encoded by WP_015364020.1.
- L-Malate + NAD+ <=> H+ + NADH + Oxaloacetate in the cytosol. Malate dehydrogenase (EC 1.1.1.37), encoded by WP_015361047.1.
- Acetyl-CoA + H2O + Oxaloacetate => Citrate + CoA + H+ in the cytosol. Citrate synthase (EC 2.3.3.3), encoded by WP_015361135.1.
- Citrate <=> Isocitrate in the cytosol. Aconitase (EC 4.2.1.3), encoded by WP_015363007.1.
- Isocitrate + NADP+ <=> 2-Oxoglutarate + CO2 + NADPH in the cytosol. Isocitrate dehydrogenase (NADP) (EC 1.1.1.42), encoded by WP_015360752.1.
- 2-Oxoglutarate + CoA + NAD+ => CO2 + NADH + Succinyl-CoA in the cytosol. 2-Oxogluterate dehydrogenase (EC 2.3.1.61), encoded by WP_015362339.1 and WP_015362340.1 and WP_015364187.1.
- 2-Oxoglutarate + H+ => CO2 + Succinic semialdehyde in the cytosol. 2 oxoglutarate decarboxylase (EC 4.1.1.71), encoded by WP_015362339.1 or WP_015364010.1.